One subsystem of Path2Models BMID000000142829, a genome-scale metabolic model of Methanosaeta harundinacea (strain 6Ac): 16 reactions and 29 genes.
The model assigns no subsystems; reactions are grouped by the KEGG pathway of their KEGG reaction, so a group may be only a fragment of its pathway. Arrows are two-way because the pipeline did not curate directions.

reaction | equation | compartment | EC | gene rule | PMID
(S)-malate hydro-lyase (fumarate-forming) | H2O + fumarate(2-) <-> (S)-malate | intracellular | 4.2.1.2 | MHAR_RS07710 or MHAR_RS07715 | -
isocitrate hydro-lyase (cis-aconitate-forming) | H2O + cis-aconitate(3-) <-> isocitrate(3-) | intracellular | 4.2.1.3 | MHAR_RS03835 | -
Isocitrate:NADP+ oxidoreductase (decarboxylating) | CO(2) + 2-oxoglutarate + NADPH <-> NADP(+) + isocitrate(3-) | intracellular | 1.1.1.42 | MHAR_RS06825 | -
5,10-methylenetetrahydrofolate:NADP+ oxidoreductase | (6R)-5,10-methylenetetrahydrofolate + NADP(+) <-> (6R)-5,10-methenyltetrahydrofolate + NADPH | intracellular | 1.5.1.5 | MHAR_RS06175 | -
5,10-Methenyltetrahydrofolate 5-hydrolase (decyclizing) | H2O + (6R)-5,10-methenyltetrahydrofolate <-> H(+) + 10-formyltetrahydrofolate(2-) | intracellular | 3.5.4.9, 6.3.4.3 | MHAR_RS06175 | -
Formate:tetrahydrofolate ligase (ADP-forming) | ATP + formate + (6S)-5,6,7,8-tetrahydrofolate <-> 10-formyltetrahydrofolate(2-) + ADP + phosphate | intracellular | 3.5.4.9, 6.3.4.3 | MHAR_RS00040 or purN | -
formate:NADP+ oxidoreductase | formate + NADP(+) <-> CO(2) + NADPH | intracellular | 1.2.1.2, 1.2.1.43 | MHAR_RS01655 or fdhF or fdhF or fdhF or fdhF or fdhF | -
pyruvate:ferredoxin 2-oxidoreductase (CoA-acetylating) | H(+) + CO(2) + reduced ferredoxin + acetyl-CoA(4-) <-> CoA + oxidized ferredoxin + pyruvate | intracellular | 1.2.7.-, 1.2.7.1 | MHAR_RS11280 or porA or MHAR_RS11290 or MHAR_RS11295 or MHAR_RS10795 | -
2-oxoglutarate:ferredoxin oxidoreductase (decarboxylating) | 2 H(+) + CO(2) + 2 reduced ferredoxin + succinyl-CoA(5-) <-> CoA + 2 oxidized ferredoxin + 2-oxoglutarate | intracellular | 1.2.7.3 | MHAR_RS07045 or MHAR_RS07050 or MHAR_RS10795 | -
carbon-monoxide,water:ferredoxin oxidoreductase | CO(2) + reduced ferredoxin <-> oxidized ferredoxin + H2O + carbon monoxide(1+) | intracellular | 1.2.7.4 | MHAR_RS08320 or cooS or cdhA or cdhB or cdhB or cdhA | -
Pyruvate:carbon-dioxide ligase (ADP-forming) | pyruvate + ATP + bicarbonate <-> H(+) + oxaloacetate + ADP + phosphate | intracellular | 6.4.1.1 | oadA | -
acetyl-CoA:oxaloacetate C-acetyltransferase [(pro-S)-carboxymethyl-forming, ADP-phosphorylating] | CoA + citrate + ATP <-> acetyl-CoA(4-) + oxaloacetate + ADP + phosphate | intracellular | 2.3.3.8, 4.1.3.6 | MHAR_RS07815 or MHAR_RS09385 or MHAR_RS09395 | -
Acetate:CoA ligase (AMP-forming) | diphosphate(3-) + AMP + acetyl-CoA(4-) <-> CoA + acetate + ATP | intracellular | 6.2.1.1 | MHAR_RS03020 or acs or acs or acs or MHAR_RS06630 | -
Acetyl-CoA:acetyl-CoA C-acetyltransferase | CoA + acetoacetyl-CoA(4-) <-> 2 acetyl-CoA(4-) | intracellular | 2.3.1.16, 2.3.1.9 | MHAR_RS10630 | -
ATP:pyruvate,water phosphotransferase | H2O + pyruvate + ATP <-> 2 H(+) + AMP + phosphoenolpyruvate + phosphate | intracellular | 2.7.9.2 | ppsA | -
citrate hydro-lyase (cis-aconitate-forming) | H2O + cis-aconitate(3-) <-> citrate | intracellular | 4.2.1.3, 4.2.1.4 | MHAR_RS03835 | -

Genes: MHAR_RS11280, porA, MHAR_RS11290, MHAR_RS11295, MHAR_RS10795, MHAR_RS03020, acs, MHAR_RS06630, MHAR_RS07045, MHAR_RS07050, MHAR_RS07815, MHAR_RS09385, MHAR_RS09395, MHAR_RS07710, MHAR_RS07715, MHAR_RS03835, oadA, MHAR_RS10630, ppsA, MHAR_RS06175, MHAR_RS08320, cooS, cdhA, cdhB, MHAR_RS00040, purN, MHAR_RS06825, MHAR_RS01655, fdhF

Subsystem: Carbon fixation pathways in prokaryotes